# Aliarcobacter cryaerophilus 16CS0369-1-AR-4

Carbohydrate-active enzymes of this genome, by CAZy family (locus or protein name [GenBank protein]).
Taxonomy ID: 28198
Lineage: cellular organisms; Bacteria; Pseudomonadati; Campylobacterota; Epsilonproteobacteria; Campylobacterales; Arcobacteraceae; Aliarcobacter
Glycoside Hydrolases (GH) in 6 proteins; GlycosylTransferases (GT) in 23 proteins; Carbohydrate Esterases (CE) in 1 proteins; Carbohydrate-Binding Modules (CBM) in 1 proteins

GH3
  HOO31_04200 [QNK85814.1]
GH17
  HOO31_06040 [QNK84224.1]
GH17+GT2
  HOO31_05605 [QNK84141.1]
GH23
  HOO31_04460 [QNK85864.1]
GH23+CBM50
  HOO31_06780 [QNK84361.1]
GH102
  HOO31_00730 [QNK85175.1]
GT2
  HOO31_06485 [QNK84306.1]
  HOO31_06980 [QNK86067.1]
  HOO31_02505 [QNK85500.1]
GT4
  HOO31_02490 [QNK85498.1]
  HOO31_06470 [QNK84303.1]
  HOO31_02470 (fragment) [QNK85494.1]
  HOO31_06480 [QNK84305.1]
  HOO31_06490 [QNK84307.1]
  HOO31_06515 [QNK84311.1]
  HOO31_02545 (fragment) [QNK85508.1]
GT9
  HOO31_02520 [QNK85503.1]
  HOO31_02510 [QNK85501.1]
  HOO31_02450 (WaaC) [QNK86030.1]
  HOO31_02485 [QNK85497.1]
GT19
  HOO31_00405 [QNK85115.1]
GT28
  HOO31_03135 [QNK85614.1]
GT30
  HOO31_01380 (WaaA) [QNK85295.1]
GT51
  HOO31_02090 [QNK85430.1]
GT119
  HOO31_03700 [QNK85720.1]
  HOO31_03140 [QNK85615.1]
GT121
  HOO31_02480 [QNK85496.1]
GTnc
  HOO31_00620 [QNK85154.1]
CE11
  HOO31_00885 (fragment) [QNK85204.1]